Glycerophospholipid metabolism in Paenacidovorax caeni

Class: Membrane lipid metabolism. Proteins placed by automatic annotation (unreviewed entries).

Member: glycerol-3-phosphate dehydrogenase [NAD(P)(+)] (EC 1.1.1.94); glycerol-3-phosphate dehydrogenase (NAD(+)) (EC 1.1.1.8). Genes: gpsA (SAMN04489707_1001138, A0A1I7F325)
  sn-glycerol 3-phosphate + NAD(+) = dihydroxyacetone phosphate + NADH + H(+) [RHEA:11092]
  sn-glycerol 3-phosphate + NADP(+) = dihydroxyacetone phosphate + NADPH + H(+) [RHEA:11096]
